Organism: Mus musculus (translated from human by orthology)
Evidence: text mining, prediction, high-throughput screens or automatic expansion of pathway diagrams; not curated as such by hand

Text-mined or predicted regulation:
- Transcription factors without a cited paper, each regulates transcription of [this gene product]: Cebpa, Ctcf, Egr1, Mitf, Stat1 [PAZAR, DoRothEA confidence D]

Target: Agxt2
Identifier: H7BWY3